A KEGG organism pathway
Organism: Corynebacterium glyciniphilum (Prokaryotes > Bacteria > Actinomycetota > Corynebacterium)
Projected from a reference pathway through KEGG orthologs, so not all of it need apply to this organism.

[Reactions]
* L-Tyrosine <=> 3-(4-Hydroxyphenyl)pyruvate. L-Tyrosine + 2-Oxoglutarate <=> 3-(4-Hydroxyphenyl)pyruvate + L-Glutamate (R00734, EC 2.6.1.9). Catalysed by histidinol-phosphate aminotransferase: CGLY_02240, hisC (CGLY_09530).
* Homogentisate => 4-Maleylacetoacetate. Homogentisate + Oxygen <=> 4-Maleylacetoacetate (R02519, EC 1.13.11.5). Catalysed by homogentisate 1,2-dioxygenase: CGLY_11035.
* 4-Fumarylacetoacetate => Acetoacetate + Fumarate. Acetoacetate + Fumarate <=> 4-Fumarylacetoacetate + H2O (R01364, EC 3.7.1.2). Catalysed by fumarylacetoacetase: CGLY_11025.
* Tyramine => 4-Hydroxyphenylacetaldehyde. Tyramine + H2O + Oxygen <=> 4-Hydroxyphenylacetaldehyde + Ammonia + Hydrogen peroxide (R02382, EC 1.4.3.21). Catalysed by primary-amine oxidase: CGLY_12535.
* 2,5-Dihydroxybenzoate => Maleylpyruvate. 2,5-Dihydroxybenzoate + Oxygen <=> Maleylpyruvate (R02656, EC 1.13.11.4). Catalysed by gentisate 1,2-dioxygenase: CGLY_10995.
* Maleylpyruvate <=> 3-Fumarylpyruvate (R03868, EC 5.2.1.4). Catalysed by maleylpyruvate isomerase: CGLY_11005.
* 3-Fumarylpyruvate => Pyruvate + Fumarate. 3-Fumarylpyruvate + H2O <=> Fumarate + Pyruvate (R01085, EC 3.7.1.5). Catalysed by acylpyruvate hydrolase: CGLY_11000, faa (CGLY_13430).
* Succinate semialdehyde => Succinate. Succinate semialdehyde + NAD+ + H2O <=> Succinate + NADH + H+ (R00713, EC 1.2.1.16). Catalysed by succinate-semialdehyde dehydrogenase / glutarate-semialdehyde dehydrogenase: gabD1 (CGLY_00800), ssdA1 (CGLY_01530), gabD2 (CGLY_01590), gabD3 (CGLY_06120), ssdA2 (CGLY_11490).
* Succinate semialdehyde => Succinate. Succinate semialdehyde + NADP+ + H2O <=> Succinate + NADPH + H+ (R00714, EC 1.2.1.16, 1.2.1.79). Catalysed by succinate-semialdehyde dehydrogenase / glutarate-semialdehyde dehydrogenase: gabD1, ssdA1, gabD2, gabD3, ssdA2.
* Dopamine => 3,4-Dihydroxyphenylacetaldehyde. Dopamine + H2O + Oxygen <=> 3,4-Dihydroxyphenylacetaldehyde + Ammonia + Hydrogen peroxide (R04300, EC 1.4.3.21). Catalysed by primary-amine oxidase: CGLY_12535.
* 3,4-Dihydroxyphenylethyleneglycol <=> 3,4-Dihydroxymandelaldehyde. 3,4-Dihydroxyphenylethyleneglycol + NAD+ <=> 3,4-Dihydroxymandelaldehyde + NADH + H+ (R04880, EC 1.1.1.1). Catalysed by alcohol dehydrogenase, propanol-preferring: CGLY_00725.

The pathway described above: Tyrosine metabolism - Corynebacterium glyciniphilum
KEGG pathway cgy00350
Class: Metabolism > Amino acid metabolism
